Pathway: Fructose and mannose metabolism - Bombus fervidus (golden northern bumble bee)
KEGG pathway bfer00051
Organism: Bombus fervidus (golden northern bumble bee)
The steps and any description are KEGG's general ones. This genome's genes are matched to them by orthology.
Only part of this genome's gene assignments is listed here.
Class: Metabolism > Carbohydrate metabolism

Reactions:
  D-Mannose => D-Mannose 6-phosphate. ATP + D-Mannose <=> ADP + D-Mannose 6-phosphate (R01326, EC 2.7.1.1). Catalysed by hexokinase: LOC139990330 (139990330), Hex-a (139991144).
  D-Fructose => D-Fructose 6-phosphate. ATP + D-Fructose <=> ADP + D-Fructose 6-phosphate (R00760, EC 2.7.1.1). Catalysed by hexokinase: LOC139990330, Hex-a.
  D-Fructose 1,6-bisphosphate <=> D-Glyceraldehyde 3-phosphate. D-Fructose 1,6-bisphosphate <=> Glycerone phosphate + D-Glyceraldehyde 3-phosphate (R01068, EC 4.1.2.13). Catalysed by fructose-bisphosphate aldolase, class I: Ald1 (139997806).
  D-Glyceraldehyde 3-phosphate <=> Glycerone phosphate (R01015, EC 5.3.1.1). Catalysed by triosephosphate isomerase (TIM): Tpi (139995904).
  D-Fructose 1-phosphate <=> Glycerone phosphate + D-Glyceraldehyde (R02568, EC 4.1.2.13). Catalysed by fructose-bisphosphate aldolase, class I: Ald1.

Modules complete in this genome:
  GDP-Man biosynthesis, Man => GDP-Man (M01015)
